Organism: Megasphaera elsdenii DSM 20460. Proteins placed by automatic annotation (unreviewed entries).

Sub-pathway: D-glyceraldehyde 3-phosphate and glycerone phosphate from D-tagatose 6-phosphate
Step 1 of 2: tagatose-6-phosphate kinase (EC 2.7.1.144). Genes: MELS_0514 (G0VMQ9)
  D-tagatofuranose 6-phosphate + ATP = D-tagatofuranose 1,6-bisphosphate + ADP + H(+) [RHEA:12420]

Pathway: D-tagatose 6-phosphate degradation (carbohydrate metabolism) in Megasphaera elsdenii DSM 20460.
